L-threonine biosynthesis in Methylocella silvestris BL2

Class: Amino-acid biosynthesis. Proteins placed by automatic annotation (unreviewed entries).

Sub-pathway: L-threonine from L-aspartate
Step 1 of 5: aspartate kinase (EC 2.7.2.4). Genes: Msil_1562 (B8EI30)
  L-aspartate + ATP = 4-phospho-L-aspartate + ADP [RHEA:23776]
Step 2 of 5: aspartate-semialdehyde dehydrogenase (EC 1.2.1.11). Genes: asd (Msil_3514, B8ETQ1)
  L-aspartate 4-semialdehyde + phosphate + NADP(+) = 4-phospho-L-aspartate + NADPH + H(+) [RHEA:24284]
Step 5 of 5: threonine synthase (EC 4.2.3.1). Genes: Msil_1251 (B8EPL5)
  O-phospho-L-homoserine + H2O = L-threonine + phosphate [RHEA:10840]

Not placed at a step:
Other members. Genes: Msil_2074 (B8ERG1)
